One subsystem of Path2Models BMID000000141621, a genome-scale metabolic model of Pyrobaculum arsenaticum (strain DSM 13514 / JCM 11321): 8 reactions and 8 genes.
The model assigns no subsystems; reactions are grouped by the KEGG pathway of their KEGG reaction, so a group may be only a fragment of its pathway. Arrows are two-way because the pipeline did not curate directions.

1. ATP:alpha-D-glucose 6-phosphotransferase, EC 2.7.1.1, 2.7.1.2
   H(+) + alpha-D-glucose 6-phosphate(2-) + ADP <-> ATP + alpha-D-glucose  (intracellular)
   Genes: PARS_RS09455

2. alpha-D-Glucose 6-phosphate phosphohydrolase, EC 3.1.3.9
   H2O + alpha-D-glucose 6-phosphate(2-) <-> phosphate + alpha-D-glucose  (intracellular)
   Genes: PARS_RS09455

3. sucrose glucohydrolase, EC 3.2.1.10, 3.2.1.20, 3.2.1.26, 3.2.1.48
   sucrose + H2O <-> beta-D-fructofuranose + D-glucopyranose  (intracellular)
   Genes: malA

4. UDP-glucose 4-epimerase, EC 5.1.3.2
   UDP-D-glucose(2-) <-> UDP-alpha-D-galactose  (intracellular)
   Genes: PARS_RS01740 or PARS_RS10720

5. UDP-glucose:alpha-D-galactose-1-phosphate uridylyltransferase, EC 2.7.7.12
   alpha-D-galactose 1-phosphate(2-) + UDP-D-glucose(2-) <-> alpha-D-glucose 1-phosphate(2-) + UDP-alpha-D-galactose  (intracellular)
   Genes: galT or MetaCyc_GHGQ_317_MONOMER

6. alpha-D-Glucose 1-phosphate 1,6-phosphomutase, EC 5.4.2.10, 5.4.2.2, 5.4.2.5, 5.4.2.6, 5.4.2.8
   alpha-D-glucose 6-phosphate(2-) <-> alpha-D-glucose 1-phosphate(2-)  (intracellular)
   Genes: MetaCyc_GHGQ_25_MONOMER

7. UTP:alpha-D-galactose-1-phosphate uridylyltransferase, EC 2.7.7.10
   H(+) + diphosphate(3-) + UDP-alpha-D-galactose <-> H(+) + UTP (3-) + alpha-D-galactose 1-phosphate(2-)  (intracellular)
   Genes: galT

8. ATP:D-galactose 1-phosphotransferase, EC 2.7.1.6
   H(+) + alpha-D-galactose 1-phosphate(2-) + ADP <-> ATP + D-galactopyranose  (intracellular)
   Genes: PARS_RS01615

Subsystem: Galactose metabolism